A KEGG organism pathway
Organism: Mycoplasmopsis felis (Prokaryotes > Bacteria > Mycoplasmatota > Mycoplasmopsis)
Projected from a reference pathway through KEGG orthologs, so not all of it need apply to this organism.

## Genes
* atpA_1 (JPM2_3560): ATP synthase subunit alpha [K02111; EC 7.1.2.2, 7.2.2.1]
* atpA_2 (JPM2_4990): F0F1 ATP synthase subunit alpha [K02111; EC 7.1.2.2, 7.2.2.1]
* atpD_1 (JPM2_3540): ATP synthase subunit beta [K02112; EC 7.1.2.2, 7.2.2.1]
* atpD_2 (JPM2_4980): F0F1 ATP synthase subunit beta [K02112; EC 7.1.2.2, 7.2.2.1]
* atpG (JPM2_3550): ATP synthase gamma chain [K02115]
* atpH (JPM2_3570): ATP synthase subunit delta [K02113]
* atpC (JPM2_3530): ATP synthase epsilon chain [K02114]
* atpB (JPM2_3600): F0F1 ATP synthase subunit A [K02108]
* atpF (JPM2_3580): ATP synthase subunit b [K02109]
* JPM2_3590: hypothetical protein [K02110]
* JPM2_0460: hypothetical protein [K02121]
* ppa (JPM2_7240): inorganic pyrophosphatase [K01507; EC 3.6.1.1]

This pathway is Oxidative phosphorylation - Mycoplasmopsis felis.
KEGG pathway mfel00190
Class: Metabolism > Energy metabolism

## Modules complete in this genome
* F-type ATPase, prokaryotes and chloroplasts (M00157)
